AGORA2 Streptococcus pasteurianus ATCC 43144: Transport, extracellular (part 3 of 3)
Organism: Streptococcus pasteurianus ATCC 43144
447 reactions and 112 genes.

reaction | equation | compartment | EC | gene rule | PMID
OH_PBLte: beta-glucuronidase reaction product export P-Hydroxyphenobarbital | P-Hydroxyphenobarbital [cytosol] => P-Hydroxyphenobarbital [extracellular space] | several | - | - | -
PBt: Lead (Pb+2) ABC transporter | ATP [cytosol] + H2O [cytosol] + Lead [cytosol] => ADP [cytosol] + H+ [cytosol] + Lead [extracellular space] + phosphate [cytosol] | several | - | SGPB_RS01895 or SGPB_RS02855 | -
PHEt2r: L-phenylalanine reversible transport via proton symport | H+ [extracellular space] + L-phenylalanine [extracellular space] <=> H+ [cytosol] + L-phenylalanine [cytosol] | several | - | - | -
PHPPA_GLCt: transport of D-Glucuronate 3-(3-hydroxyphenyl)propionate glucuronide | 3-(3-Hydroxyphenyl)Propionate Glucuronide [extracellular space] => 3-(3-Hydroxyphenyl)Propionate Glucuronide [cytosol] | several | - | 981540.3.971.peg | -
PHPPAte: beta-glucuronidase reaction product export 3-(3-hydroxyphenyl)propionate | p-hydroxyphenylpropionic acid [cytosol] => p-hydroxyphenylpropionic acid [extracellular space] | several | - | - | -
PHTN_GLCt: transport of D-Glucuronate Phenacetin Glucuronide | Phenacetin Glucuronide [extracellular space] => Phenacetin Glucuronide [cytosol] | several | - | 981540.3.971.peg | -
PIabc: phosphate transport via ABC system | ATP [cytosol] + H2O [cytosol] + phosphate [extracellular space] => ADP [cytosol] + H+ [cytosol] + 2 phosphate [cytosol] | several | 3.6.3.27 | (SGPB_RS09150 or SGPB_RS05270 or SGPB_RS05265) and (SGPB_RS05275 or SGPB_RS09155) and (SGPB_RS05280 or SGPB_RS09160) and (SGPB_RS09165 or SGPB_RS05285) | -
PNTOabc: Pantothenate transport via ECF transporter | ATP [cytosol] + H2O [cytosol] + (R)-Pantothenate [extracellular space] => ADP [cytosol] + H+ [cytosol] + phosphate [cytosol] + (R)-Pantothenate [cytosol] | several | - | - | -
r0974: Active Transport | Sodium [extracellular space] + (R)-Pantothenate [extracellular space] <=> Sodium [cytosol] + (R)-Pantothenate [cytosol] | several | - | - | -
PROB_GLCt: transport of D-Glucuronate Probenecid Acyl Beta-D-Glucuronide | Probenecid Acyl Beta-D-Glucuronide [extracellular space] => Probenecid Acyl Beta-D-Glucuronide [cytosol] | several | - | 981540.3.971.peg | -
PROBte: beta-glucuronidase reaction product export Probenecid | Probenecid [cytosol] => Probenecid [extracellular space] | several | - | - | -
PRONT_GLCt: transport of D-Glucuronate Prontosil Glucuronide | Prontosil Glucuronide [extracellular space] => Prontosil Glucuronide [cytosol] | several | - | 981540.3.971.peg | -
PRONTte: beta-glucuronidase reaction product export Prontosil | Prontosil [cytosol] => Prontosil [extracellular space] | several | - | - | -
PROPL_GLCt: transport of D-Glucuronate Propranolol Glucuronide | Propranolol Glucuronide [extracellular space] => Propranolol Glucuronide [cytosol] | several | - | 981540.3.971.peg | -
PROPLte: beta-glucuronidase reaction product export Propranolol | Propranolol [cytosol] => Propranolol [extracellular space] | several | - | - | -
PROabc: L-proline transport via ABC system | ATP [cytosol] + H2O [cytosol] + L-proline [extracellular space] => ADP [cytosol] + H+ [cytosol] + phosphate [cytosol] + L-proline [cytosol] | several | - | SGPB_RS06170 or (SGPB_RS06165 or SGPB_RS06180 or SGPB_RS06175) | -
PRX_MII_GLCt: transport of D-Glucuronate Paroxetine Mii Glucuronide | Paroxetine Mii Glucuronide [extracellular space] => Paroxetine Mii Glucuronide [cytosol] | several | - | 981540.3.971.peg | -
PRX_MIIte: beta-glucuronidase reaction product export Paroxetine Mii | Paroxetine Mii [cytosol] => Paroxetine Mii [extracellular space] | several | - | - | -
PRX_MI_GLCt: transport of D-Glucuronate Paroxetine Mi Glucuronide | Paroxetine Mi Glucuronide [extracellular space] => Paroxetine Mi Glucuronide [cytosol] | several | - | 981540.3.971.peg | -
PRX_MIte: beta-glucuronidase reaction product export Paroxetine Mi | Paroxetine Mi [cytosol] => Paroxetine Mi [extracellular space] | several | - | - | -
PTRCabc: Putrescine-ABC transport | ATP [cytosol] + H2O [cytosol] + Putrescine [extracellular space] => ADP [cytosol] + H+ [cytosol] + phosphate [cytosol] + Putrescine [cytosol] | several | 3.6.3.31 | SGPB_RS05640 and SGPB_RS05630 and unknown gene and SGPB_RS05645 and unknown gene and SGPB_RS05635 and unknown gene | -
PTVSTGLUCt: transport of D-Glucuronate pitavastatin-glucuronide | pitavastatin-glucuronide [extracellular space] => pitavastatin-glucuronide [cytosol] | several | - | 981540.3.971.peg | -
PTVSTte: beta-glucuronidase reaction product export pitavastatin | pitavastatin [cytosol] => pitavastatin [extracellular space] | several | - | - | -
PVSGLUCt: transport of D-Glucuronate pravastatin glucuronide | pravastatin glucuronide [extracellular space] => pravastatin glucuronide [cytosol] | several | - | 981540.3.971.peg | -
PVSte: beta-glucuronidase reaction product export pravastatin | pravastatin [cytosol] => pravastatin [extracellular space] | several | - | - | -
Q8abc: Ubiquinone-8 uptake via ABC transporter | ATP [cytosol] + H2O [cytosol] + Ubiquinone-8 [extracellular space] => ADP [cytosol] + H+ [cytosol] + phosphate [cytosol] + Ubiquinone-8 [cytosol] | several | - | - | -
R406_GLCt: transport of D-Glucuronate Lactam N-Glucuronide Of R406 | Lactam N-Glucuronide Of R406 [extracellular space] => Lactam N-Glucuronide Of R406 [cytosol] | several | - | 981540.3.971.peg | -
R406te: beta-glucuronidase reaction product export R406 | R406 [cytosol] => R406 [extracellular space] | several | - | - | -
R529_GLCt: transport of D-Glucuronate Glucuronide R529 | Glucuronide R529 [extracellular space] => Glucuronide R529 [cytosol] | several | - | 981540.3.971.peg | -
R529te: beta-glucuronidase reaction product export R529 | R529 [cytosol] => R529 [extracellular space] | several | - | - | -
REGFNB_GLCt: Transport of regorafenib-glucuronide | regorafenib-N-ß-glucuronide [extracellular space] => regorafenib-N-ß-glucuronide [cytosol] | several | - | 981540.3.971.peg | -
REGFNBte: beta-glucuronidase reaction product export regorafenib | Regorafenib [cytosol] => Regorafenib [extracellular space] | several | - | - | -
REP_GLCt: transport of D-Glucuronate Repaglinide Acyl-Beta-D-Glucuronide | Repaglinide Acyl-Beta-D-Glucuronide [extracellular space] => Repaglinide Acyl-Beta-D-Glucuronide [cytosol] | several | - | 981540.3.971.peg | -
REPte: beta-glucuronidase reaction product export Repaglinide | Repaglinide [cytosol] => Repaglinide [extracellular space] | several | - | - | -
RIBFLVt2r: riboflavin transport in via proton symport reversible | H+ [extracellular space] + Riboflavin [extracellular space] <=> H+ [cytosol] + Riboflavin [cytosol] | several | - | SGPB_RS08175 | -
RPN_104557_CB_GLCt: transport of D-Glucuronate SKF 104557 Carbamyl Glucuronide | SKF 104557 Carbamyl Glucuronide [extracellular space] => SKF 104557 Carbamyl Glucuronide [cytosol] | several | - | 981540.3.971.peg | -
RPN_104557te: beta-glucuronidase reaction product export SKF 104557  (N-Despropyl Ropinirole) | SKF 104557 (N-Despropyl Ropinirole) [cytosol] => SKF 104557 (N-Despropyl Ropinirole) [extracellular space] | several | - | - | -
RPN_96990_GLCt: transport of D-Glucuronate SKF 96990 Glucuronide | SKF 96990 Glucuronide [extracellular space] => SKF 96990 Glucuronide [cytosol] | several | - | 981540.3.971.peg | -
RPN_96990te: beta-glucuronidase reaction product export SKF 96990 | SKF 96990 [cytosol] => SKF 96990 [extracellular space] | several | - | - | -
RPN_OH_GLCt: transport of D-Glucuronate SKF 89124 Glucuronide | SKF 89124 Glucuronide [extracellular space] => SKF 89124 Glucuronide [cytosol] | several | - | 981540.3.971.peg | -
RPN_OHte: beta-glucuronidase reaction product export Hydroxy Ropinirole | Hydroxy Ropinirole [cytosol] => Hydroxy Ropinirole [extracellular space] | several | - | - | -
RSVGLUCt: transport of D-Glucuronate rosuvastatin-glucuronide | rosuvastatin-glucuronide [extracellular space] => rosuvastatin-glucuronide [cytosol] | several | - | 981540.3.971.peg | -
RSVte: beta-glucuronidase reaction product export rosuvastatin | rosuvastatin [cytosol] => rosuvastatin [extracellular space] | several | - | - | -
R_6OH_WARF_GLCt: transport of D-Glucuronate R-6-Hydroxywarfarin Glucuronate | R-6-Hydroxywarfarin Glucuronate [extracellular space] => R-6-Hydroxywarfarin Glucuronate [cytosol] | several | - | 981540.3.971.peg | -
R_6OH_WARFte: beta-glucuronidase reaction product export R-6-Hydroxywarfarin | R-6-Hydroxywarfarin [cytosol] => R-6-Hydroxywarfarin [extracellular space] | several | - | - | -
R_7OH_WARF_GLCt: transport of D-Glucuronate R-7-Hydroxy Warfarin Glucuronate | R-7-Hydroxy Warfarin Glucuronate [extracellular space] => R-7-Hydroxy Warfarin Glucuronate [cytosol] | several | - | 981540.3.971.peg | -
R_7OH_WARFte: beta-glucuronidase reaction product export R-7-Hydroxywarfarin | R-7-Hydroxywarfarin [cytosol] => R-7-Hydroxywarfarin [extracellular space] | several | - | - | -
R_8OH_WARF_GLCt: transport of D-Glucuronate R-8-Hydroxywarfarin Glucuronate | R-8-Hydroxywarfarin Glucuronate [extracellular space] => R-8-Hydroxywarfarin Glucuronate [cytosol] | several | - | 981540.3.971.peg | -
R_8OH_WARFte: beta-glucuronidase reaction product export R-8-Hydroxywarfarin | R-8-Hydroxywarfarin [cytosol] => R-8-Hydroxywarfarin [extracellular space] | several | - | - | -
SALCpts: salicin transport via PEP:Pyr PTS | Phosphoenolpyruvate [cytosol] + Salicin [extracellular space] => Pyruvate [cytosol] + Salicin 6-phosphate [cytosol] | several | - | SGPB_RS03385 and (SGPB_RS07545 or SGPB_RS09980 or SGPB_RS06850 or SGPB_RS07655 or SGPB_RS05615) and unknown gene and (SGPB_RS05615 or SGPB_RS07655 or SGPB_RS06850 or SGPB_RS09980 or SGPB_RS07545) and (SGPB_RS09980 or SGPB_RS07545 or SGPB_RS05615 or SGPB_RS07655 or SGPB_RS06850) | -
SBTpts: D sorbitol transport via PEPPyr PTS | Phosphoenolpyruvate [cytosol] + D-glucitol [extracellular space] => Pyruvate [cytosol] + D-Sorbitol 6-phosphate [cytosol] | several | - | SGPB_RS03385 and unknown genes | -
SB_611855te: beta-glucuronidase reaction product export Sb-611855 (Intermediate Of M3) | Sb-611855 (Intermediate Of M3) [cytosol] => Sb-611855 (Intermediate Of M3) [extracellular space] | several | - | - | -
SB_Yte: beta-glucuronidase reaction product export Sb_Y (Intermediate Of M4) | Sb_Y (Intermediate Of M4) [cytosol] => Sb_Y (Intermediate Of M4) [extracellular space] | several | - | - | -
SCH_488128t: transport of D-Glucuronate SCH 488128 | SCH 488128 [extracellular space] => SCH 488128 [cytosol] | several | - | 981540.3.971.peg | -
SCH_57871_GLCt: transport of D-Glucuronate SCH 57871 Glucuronide | SCH 57871 Glucuronide [extracellular space] => SCH 57871 Glucuronide [cytosol] | several | - | 981540.3.971.peg | -
SCH_57871te: beta-glucuronidase reaction product export SCH 57871 | SCH 57871 [cytosol] => SCH 57871 [extracellular space] | several | - | - | -
SERt2r: L-serine reversible transport via proton symport | H+ [extracellular space] + L-serine [extracellular space] <=> H+ [cytosol] + L-serine [cytosol] | several | - | - | -
SFND_1689_GLCt: transport of D-Glucuronate Nw 1689 Acyl Glucuronide | Nw 1689 Acyl Glucuronide [extracellular space] => Nw 1689 Acyl Glucuronide [cytosol] | several | - | 981540.3.971.peg | -
SFND_1689te: beta-glucuronidase reaction product export Nw 1689 (N-Dealkylated Safinamide) | Nw 1689 (N-Dealkylated Safinamide) [cytosol] => Nw 1689 (N-Dealkylated Safinamide) [extracellular space] | several | - | - | -
SFTZ_GLCt: transport of D-Glucuronate Sulfathiazole Glucuronide | Sulfathiazole Glucuronide [extracellular space] => Sulfathiazole Glucuronide [cytosol] | several | - | 981540.3.971.peg | -
SFTZte: beta-glucuronidase reaction product export Sulfathiazole | Sulfathiazole [cytosol] => Sulfathiazole [extracellular space] | several | - | - | -
SHEMEabc: Siroheme transport via ABC system | ATP [cytosol] + H2O [cytosol] + Siroheme [extracellular space] => ADP [cytosol] + H+ [cytosol] + phosphate [cytosol] + Siroheme [cytosol] | several | - | - | -
SIMVGLUCt: transport of D-Glucuronate simvastatin-acyl-glucuronide | simvastatin-acyl-glucuronide [extracellular space] => simvastatin-acyl-glucuronide [cytosol] | several | - | 981540.3.971.peg | -
SMAP_GLCt: transport of D-Glucuronate 2-Sulfamoylacetylphenol Glucuronide | 2-Sulfamoylacetylphenol Glucuronide [extracellular space] => 2-Sulfamoylacetylphenol Glucuronide [cytosol] | several | - | 981540.3.971.peg | -
SMAPte: beta-glucuronidase reaction product export 2-Sulfamoylacetylphenol | 2-Sulfamoylacetylphenol [cytosol] => 2-Sulfamoylacetylphenol [extracellular space] | several | - | - | -
SMVACIDte: beta-glucuronidase reaction product export simvastatin dihydroxy acid form | simvastatin dihydroxy acid form [cytosol] => simvastatin dihydroxy acid form [extracellular space] | several | - | - | -
SN38Gt: transport of D-Glucuronate SN38 glucuronide | SN38 glucuronide [extracellular space] => SN38 glucuronide [cytosol] | several | - | 981540.3.971.peg | -
SN38te: beta-glucuronidase reaction product export SN-38 (active metabolite of irinotecan) | SN-38 [cytosol] => SN-38 [extracellular space] | several | - | - | -
SO4t2: sulfate transport in via proton symport | H+ [extracellular space] + sulfate [extracellular space] <=> H+ [cytosol] + sulfate [cytosol] | several | - | - | -
SPMDabc: spermidine transport via ABC system | ATP [cytosol] + H2O [cytosol] + Spermidine [extracellular space] => ADP [cytosol] + H+ [cytosol] + phosphate [cytosol] + Spermidine [cytosol] | several | 3.6.3.31 | SGPB_RS05630 and SGPB_RS05640 and unknown genes and SGPB_RS05645 and SGPB_RS05635 and unknown gene | -
SPZ_GLCt: transport of D-Glucuronate Sulfinpyrazone Glucuronide | Sulfinpyrazone Glucuronide [extracellular space] => Sulfinpyrazone Glucuronide [cytosol] | several | - | 981540.3.971.peg | -
SPZ_SFN_GLCt: transport of D-Glucuronate Sulfinpyrazone Sulfone Glucuronide | Sulfinpyrazone Sulfone Glucuronide [extracellular space] => Sulfinpyrazone Sulfone Glucuronide [cytosol] | several | - | 981540.3.971.peg | -
SPZ_SFNte: beta-glucuronidase reaction product export Sulfinpyrazone Sulfone | Sulfinpyrazone Sulfone [cytosol] => Sulfinpyrazone Sulfone [extracellular space] | several | - | - | -
SPZte: beta-glucuronidase reaction product export Sulfinpyrazone | Sulfinpyrazone [cytosol] => Sulfinpyrazone [extracellular space] | several | - | - | -
STG_M3t: transport of D-Glucuronate Sitagliptin M3 (Ether Glucuronide Conjugate Of A Hydroxylated Derivative) | Sitagliptin M3 (Ether Glucuronide Conjugate Of A Hydroxylated Derivative) [extracellular space] => Sitagliptin M3 (Ether Glucuronide Conjugate Of A Hydroxylated Derivative) [cytosol] | several | - | 981540.3.971.peg | -
STG_M4t: transport of D-Glucuronate Sitagliptin M4 (N-Carbomyl Glucuronide Conjugate) | Sitagliptin M4 (N-Carbomyl Glucuronide Conjugate) [extracellular space] => Sitagliptin M4 (N-Carbomyl Glucuronide Conjugate) [cytosol] | several | - | 981540.3.971.peg | -
STGte: beta-glucuronidase reaction product export Sitagliptin | Sitagliptin [cytosol] => Sitagliptin [extracellular space] | several | - | - | -
STYSabc: stachyose transport via ABC system (import) | ATP [cytosol] + H2O [cytosol] + Stachyose [extracellular space] => ADP [cytosol] + H+ [cytosol] + phosphate [cytosol] + Stachyose [cytosol] | several | - | - | -
SUCCt2r: succinate transport via proton symport | H+ [extracellular space] + Succinate [extracellular space] <=> H+ [cytosol] + Succinate [cytosol] | several | - | - | -
SUCpts: sucrose transport via PEP:Pyr PTS | Phosphoenolpyruvate [cytosol] + Sucrose [extracellular space] => Pyruvate [cytosol] + Sucrose 6-phosphate [cytosol] | several | 2.7.1.69 | SGPB_RS03385 and (SGPB_RS08795 or SGPB_RS01470) and (SGPB_RS08795 or SGPB_RS01470) and unknown gene | -
S_4OH_WARF_GLCt: transport of D-Glucuronate S-4-Hydroxywarfarin Glucuronate | S-4-Hydroxywarfarin Glucuronate [extracellular space] => S-4-Hydroxywarfarin Glucuronate [cytosol] | several | - | 981540.3.971.peg | -
S_4OH_WARFte: beta-glucuronidase reaction product export S-4-Hydroxywarfarin | S-4-Hydroxywarfarin [cytosol] => S-4-Hydroxywarfarin [extracellular space] | several | - | - | -
S_6OH_WARF_GLCt: transport of D-Glucuronate S-6-Hydroxywarfarin Glucuronate | S-6-Hydroxywarfarin Glucuronate [extracellular space] => S-6-Hydroxywarfarin Glucuronate [cytosol] | several | - | 981540.3.971.peg | -
S_6OH_WARFte: beta-glucuronidase reaction product export S-6-Hydroxywarfarin | S-6-Hydroxywarfarin [cytosol] => S-6-Hydroxywarfarin [extracellular space] | several | - | - | -
TATt: transport of D-Glucuronate N-(2-Methyl-3-Chlorophenyl)-Anthranilic Acid | N-(2-Methyl-3-Chlorophenyl)-Anthranilic Acid [extracellular space] => N-(2-Methyl-3-Chlorophenyl)-Anthranilic Acid [cytosol] | several | - | 981540.3.971.peg | -
TGZ_GLCt: transport of D-Glucuronate Troglitazone Glucuronide | Troglitazone Glucuronide [extracellular space] => Troglitazone Glucuronide [cytosol] | several | - | 981540.3.971.peg | -
TGZte: beta-glucuronidase reaction product export Troglitazone | Troglitazone [cytosol] => Troglitazone [extracellular space] | several | - | - | -
THMt3: Thiamine Transport in via Proton Antiport | H+ [cytosol] + Thiamin [extracellular space] <=> H+ [extracellular space] + Thiamin [cytosol] | several | - | - | -
THSACMPte: beta-glucuronidase reaction product export thiomethyl-sulphoxide-conjugate-acetaminophen | thiomethyl-sulphoxide-conjugate-acetaminophen [cytosol] => thiomethyl-sulphoxide-conjugate-acetaminophen [extracellular space] | several | - | - | -
TLF_A_1Ate: beta-glucuronidase reaction product export Tolfenamic Acid 1A | Tolfenamic Acid 1A [cytosol] => Tolfenamic Acid 1A [extracellular space] | several | - | - | -
TLF_A_1Bte: beta-glucuronidase reaction product export Tolfenamic Acid 1B | Tolfenamic Acid 1B [cytosol] => Tolfenamic Acid 1B [extracellular space] | several | - | - | -
TLF_A_1Xte: beta-glucuronidase reaction product export Tolfenamic Acid 1X | Tolfenamic Acid 1X [cytosol] => Tolfenamic Acid 1X [extracellular space] | several | - | - | -
TLF_A_2Ate: beta-glucuronidase reaction product export Tolfenamic Acid 2A | Tolfenamic Acid 2A [cytosol] => Tolfenamic Acid 2A [extracellular space] | several | - | - | -
TLF_A_2te: beta-glucuronidase reaction product export Tolfenamic Acid 2 | Tolfenamic Acid 2 [cytosol] => Tolfenamic Acid 2 [extracellular space] | several | - | - | -
TLF_A_3te: beta-glucuronidase reaction product export Tolfenamic Acid 3 | Tolfenamic Acid 3 [cytosol] => Tolfenamic Acid 3 [extracellular space] | several | - | - | -
TLF_A_4te: beta-glucuronidase reaction product export Tolfenamic Acid 4 | Tolfenamic Acid 4 [cytosol] => Tolfenamic Acid 4 [extracellular space] | several | - | - | -
TLF_A_M1t: transport of D-Glucuronate N-(2-Hydroxymethyl-3-Chlorophenyl)-Anthranilic Acid | N-(2-Hydroxymethyl-3-Chlorophenyl)-Anthranilic Acid [extracellular space] => N-(2-Hydroxymethyl-3-Chlorophenyl)-Anthranilic Acid [cytosol] | several | - | 981540.3.971.peg | -
TLF_A_M2t: transport of D-Glucuronate N-(2-Hydroxymethyl-3-Chloro-4-Hydroxyphenyl)-Anthranilic Acid | N-(2-Hydroxymethyl-3-Chloro-4-Hydroxyphenyl)-Anthranilic Acid [extracellular space] => N-(2-Hydroxymethyl-3-Chloro-4-Hydroxyphenyl)-Anthranilic Acid [cytosol] | several | - | 981540.3.971.peg | -
TLF_A_M3t: transport of D-Glucuronate N-(2-Formyl-3-Chlorophenyl) Anthranilic Acid | N-(2-Formyl-3-Chlorophenyl) Anthranilic Acid [extracellular space] => N-(2-Formyl-3-Chlorophenyl) Anthranilic Acid [cytosol] | several | - | 981540.3.971.peg | -
TLF_A_M4At: transport of D-Glucuronate Tolfenamic Acid M4A | Tolfenamic Acid M4A [extracellular space] => Tolfenamic Acid M4A [cytosol] | several | - | 981540.3.971.peg | -
TLF_A_M4t: transport of D-Glucuronate N-(2-Methyl-3- Chloro-4-Hydroxyphenyl)-Anthranilic Acid | N-(2-Methyl-3- Chloro-4-Hydroxyphenyl)-Anthranilic Acid [extracellular space] => N-(2-Methyl-3- Chloro-4-Hydroxyphenyl)-Anthranilic Acid [cytosol] | several | - | 981540.3.971.peg | -
TLF_A_M5At: transport of D-Glucuronate Tolfenamic Acid M5A | Tolfenamic Acid M5A [extracellular space] => Tolfenamic Acid M5A [cytosol] | several | - | 981540.3.971.peg | -
TLF_A_M5Bt: transport of D-Glucuronate Tolfenamic Acid M5B | Tolfenamic Acid M5B [extracellular space] => Tolfenamic Acid M5B [cytosol] | several | - | 981540.3.971.peg | -
TLF_A_M6t: transport of D-Glucuronate N-(2-Carboxy-3-Chlorophenyl)-Anthranilic Acid | N-(2-Carboxy-3-Chlorophenyl)-Anthranilic Acid [extracellular space] => N-(2-Carboxy-3-Chlorophenyl)-Anthranilic Acid [cytosol] | several | - | 981540.3.971.peg | -
TLF_A_M9t: transport of D-Glucuronate N-(2-Methyl-3-Chloro-4-Metoxyphenyl)-Anthranilic Acid | N-(2-Methyl-3-Chloro-4-Metoxyphenyl)-Anthranilic Acid [extracellular space] => N-(2-Methyl-3-Chloro-4-Metoxyphenyl)-Anthranilic Acid [cytosol] | several | - | 981540.3.971.peg | -
TLF_Ate: beta-glucuronidase reaction product export Tolfenamic Acid | Tolfenamic Acid [cytosol] => Tolfenamic Acid [extracellular space] | several | - | - | -
TLMS_GLCt: transport of D-Glucuronate Telmisartan Glucuronide | Telmisartan Glucuronide [extracellular space] => Telmisartan Glucuronide [cytosol] | several | - | 981540.3.971.peg | -
TLMSte: beta-glucuronidase reaction product export Telmisartan | Telmisartan [cytosol] => Telmisartan [extracellular space] | several | - | - | -
TMACMPte: beta-glucuronidase reaction product export thiomethyl-conjugate-acetaminophen | thiomethyl-conjugate-acetaminophen [cytosol] => thiomethyl-conjugate-acetaminophen [extracellular space] | several | - | - | -
TOLCP_AC_GLCt: transport of D-Glucuronate Tolcapone N-Acetyl Amino Glucuronide | Tolcapone N-Acetyl Amino Glucuronide [extracellular space] => Tolcapone N-Acetyl Amino Glucuronide [cytosol] | several | - | 981540.3.971.peg | -
TOLCP_ACte: beta-glucuronidase reaction product export Tolcapone N-Acetyl Amino Metabolite | Tolcapone N-Acetyl Amino Metabolite [cytosol] => Tolcapone N-Acetyl Amino Metabolite [extracellular space] | several | - | - | -
TOLCP_AM_GLCt: transport of D-Glucuronate Tolcapone Amine Glucuronide | Tolcapone Amine Glucuronide [extracellular space] => Tolcapone Amine Glucuronide [cytosol] | several | - | 981540.3.971.peg | -
TOLCP_AMte: beta-glucuronidase reaction product export Tolcapone Amine Derivative | Tolcapone Amine Derivative [cytosol] => Tolcapone Amine Derivative [extracellular space] | several | - | - | -
TOLCP_GLCt: transport of D-Glucuronate Tolcapone 3-Beta-D-Glucuronide | Tolcapone 3-Beta-D-Glucuronide [extracellular space] => Tolcapone 3-Beta-D-Glucuronide [cytosol] | several | - | 981540.3.971.peg | -
TOLCPte: beta-glucuronidase reaction product export Tolcapone?è | Tolcapone [cytosol] => Tolcapone [extracellular space] | several | - | - | -
TPNOHte: beta-glucuronidase reaction product export Tempol Hydroxylamine | Tempol Hydroxylamine [cytosol] => Tempol Hydroxylamine [extracellular space] | several | - | - | -
TPNO_1GLC_4Gt: transport of D-Glucuronate Tempol 1-O-Glucuronide And 4-O-Glucoside | Tempol 1-O-Glucuronide And 4-O-Glucoside [extracellular space] => Tempol 1-O-Glucuronide And 4-O-Glucoside [cytosol] | several | - | 981540.3.971.peg | -
TPNO_4GLCt: transport of D-Glucuronate Tempol 4-O-Glucuronide | Tempol 4-O-Glucuronide [extracellular space] => Tempol 4-O-Glucuronide [cytosol] | several | - | 981540.3.971.peg | -
TPNO_4Gte: beta-glucuronidase reaction product export Tempol 4-O-Glucoside | Tempol 4-O-Glucoside [cytosol] => Tempol 4-O-Glucoside [extracellular space] | several | - | - | -
TREpts: trehalose transport via PEP:Pyr PTS | Phosphoenolpyruvate [cytosol] + Trehalose [extracellular space] => Pyruvate [cytosol] + alpha,alpha-Trehalose 6-phosphate [cytosol] | several | 2.7.1.69 | SGPB_RS09850 and unknown gene and SGPB_RS09850 and SGPB_RS03385 | -
TRPt2r: L-tryptophan reversible transport via proton symport | H+ [extracellular space] + L-tryptophan [extracellular space] <=> H+ [cytosol] + L-tryptophan [cytosol] | several | - | - | -
TSACMGLUCt: transport of D-Glucuronate thiomethyl-sulphoxide-acetaminophen-glucuronide | thiomethyl-sulphoxide-acetaminophen-glucuronide [extracellular space] => thiomethyl-sulphoxide-acetaminophen-glucuronide [cytosol] | several | - | 981540.3.971.peg | -
TYRt2r: L-tyrosine reversible transport via proton symport | H+ [extracellular space] + L-tyrosine [extracellular space] <=> H+ [cytosol] + L-tyrosine [cytosol] | several | - | - | -
URAt2: uracil transport in via proton symport | H+ [extracellular space] + uracil [extracellular space] => H+ [cytosol] + uracil [cytosol] | several | - | SGPB_RS06505 | -
VALabc: L-valine transport via ABC system | ATP [cytosol] + H2O [cytosol] + L-valine [extracellular space] => ADP [cytosol] + H+ [cytosol] + phosphate [cytosol] + L-valine [cytosol] | several | - | SGPB_RS08020 or SGPB_RS08030 or SGPB_RS08025 or SGPB_RS08035 | -
VALt2r: L-valine reversible transport via proton symport | H+ [extracellular space] + L-valine [extracellular space] <=> H+ [cytosol] + L-valine [cytosol] | several | - | SGPB_RS08445 | -
XANt2: xanthine transport in via proton symport | H+ [extracellular space] + Xanthine [extracellular space] => H+ [cytosol] + Xanthine [cytosol] | several | - | SGPB_RS04720 | -
XYLt: D-Xylose Reversible Transport | aldehydo-D-xylose [extracellular space] <=> aldehydo-D-xylose [cytosol] | several | - | SGPB_RS08990 | -
ZNabc: zinc transport via ABC system | ATP [cytosol] + H2O [cytosol] + Zinc [extracellular space] => ADP [cytosol] + H+ [cytosol] + phosphate [cytosol] + Zinc [cytosol] | several | 3.6.3.5 | SGPB_RS00570 and SGPB_RS00575 and unknown gene | -
estriolup: Transport of estriol-16-glucuronide | 16-Glucuronide-estriol [extracellular space] => 16-Glucuronide-estriol [cytosol] | several | - | 981540.3.971.peg | -
r1667: Y+Lat2 Utilized Transport | L-arginine [extracellular space] + Ornithine [cytosol] <=> L-arginine [cytosol] + Ornithine [extracellular space] | several | - | SGPB_RS09645 | -
r2137: Major Facilitator(MFS) TCDB:2.A.1.14.6 | Chloride [extracellular space] <=> Chloride [cytosol] | several | - | SGPB_RS07110 or SGPB_RS04275 | -
t7ACZP: 7-Aminoclonazepam transport, reversible, hypothetical reaction | 7-Aminoclonazepam [extracellular space] <=> 7-Aminoclonazepam [cytosol] | several | - | - | -
tANZP: 7-Amino Nitrozepam transport, reversible, hypothetical reaction | 7-Amino Nitrozepam [extracellular space] <=> 7-Amino Nitrozepam [cytosol] | several | - | - | -
tCZP: Clonazepam transport, reversible, hypothetical reaction | Clonazepam [extracellular space] <=> Clonazepam [cytosol] | several | - | - | -
tNCAP: Nitrosochloramphenicol transport, reversible, hypothetical reaction | Nitrosochloramphenicol [extracellular space] <=> Nitrosochloramphenicol [cytosol] | several | - | - | -
tNZP: Nitrazepam transport, reversible, hypothetical reaction | Nitrazepam, Benzalin, Neozepam [extracellular space] <=> Nitrazepam, Benzalin, Neozepam [cytosol] | several | - | - | -
CHLPHNCLte: beta-glucuronidase reaction product export Chloramphenicol | Chloramphenicol [cytosol] => Chloramphenicol [extracellular space] | several | - | - | -
tCAP: Chloramphenicol transport, reversible, hypothetical reaction | Chloramphenicol [extracellular space] <=> Chloramphenicol [cytosol] | several | - | - | -
Cuabc: Copper transport via ABC system | ATP [cytosol] + Cu2+ [extracellular space] + H2O [cytosol] => ADP [cytosol] + Cu2+ [cytosol] + H+ [cytosol] + phosphate [cytosol] | several | 3.6.3.4 | SGPB_RS01895 or SGPB_RS02855 | -
Cut1: Copper export via ATPase | ATP [cytosol] + Cu2+ [cytosol] + H2O [cytosol] => ADP [cytosol] + Cu2+ [extracellular space] + H+ [cytosol] + phosphate [cytosol] | several | 3.6.3, 3.6.3.4 | SGPB_RS01895 or SGPB_RS02855 | -
HKt: H+/K+ Gastric/Non-Gastric P-ATPase And ABC ATPase | ATP [cytosol] + H2O [cytosol] + potassium [extracellular space] => ADP [cytosol] + H+ [extracellular space] + potassium [cytosol] + phosphate [cytosol] | several | 3.6.3.10, 3.6.3.12 | SGPB_RS03770 or SGPB_RS03765 or SGPB_RS03775 | -
Kt1r: potassium transport via uniport reversible (facilitated diffusion) | potassium [extracellular space] <=> potassium [cytosol] | several | - | - | -
Kt3: potassium proton antiporter irreversible | H+ [extracellular space] + potassium [cytosol] => H+ [cytosol] + potassium [extracellular space] | several | - | (SGPB_RS08195 or SGPB_RS08480) or (SGPB_RS08475 or SGPB_RS08190) | -
HST_3_GLCt: transport of D-Glucuronate Hesperetin 3-O-Glucuronide (Aglycone Of Hesperidin) | Hesperetin 3-O-Glucuronide (Aglycone Of Hesperidin) [extracellular space] => Hesperetin 3-O-Glucuronide (Aglycone Of Hesperidin) [cytosol] | several | - | 981540.3.971.peg | -
HST_3_GLCte: beta-glucuronidase reaction product export Hesperetin 3-O-Glucuronide (Aglycone Of Hesperidin) | Hesperetin 3-O-Glucuronide (Aglycone Of Hesperidin) [cytosol] => Hesperetin 3-O-Glucuronide (Aglycone Of Hesperidin) [extracellular space] | several | - | - | -
HST_7_GLCt: transport of D-Glucuronate Hesperetin 7-O-Glucuronide (Aglycone Of Hesperidin) | Hesperetin 7-O-Glucuronide (Aglycone Of Hesperidin) [extracellular space] => Hesperetin 7-O-Glucuronide (Aglycone Of Hesperidin) [cytosol] | several | - | 981540.3.971.peg | -
HST_7_GLCte: beta-glucuronidase reaction product export Hesperetin 7-O-Glucuronide (Aglycone Of Hesperidin) | Hesperetin 7-O-Glucuronide (Aglycone Of Hesperidin) [cytosol] => Hesperetin 7-O-Glucuronide (Aglycone Of Hesperidin) [extracellular space] | several | - | - | -
MG2abc: magnesium transport via ABC system | ATP [cytosol] + H2O [cytosol] + magnesium [extracellular space] => ADP [cytosol] + H+ [cytosol] + magnesium [cytosol] + phosphate [cytosol] | several | 3.6.3.2 | - | -
MGt5: magnesium transport in/out via permease (no H+) | magnesium [cytosol] <=> magnesium [extracellular space] | several | - | SGPB_RS08850 | -
TLF_A_M5t: transport of D-Glucuronate N-(2-Methyl-3-Chloro-5-Hydroxyphenyl)-Anthranilic Acid | N-(2-Methyl-3-Chloro-5-Hydroxyphenyl)-Anthranilic Acid [extracellular space] => N-(2-Methyl-3-Chloro-5-Hydroxyphenyl)-Anthranilic Acid [cytosol] | several | - | 981540.3.971.peg | -
TLF_A_M5te: beta-glucuronidase reaction product export N-(2-Methyl-3-Chloro-5-Hydroxyphenyl)-Anthranilic Acid | N-(2-Methyl-3-Chloro-5-Hydroxyphenyl)-Anthranilic Acid [cytosol] => N-(2-Methyl-3-Chloro-5-Hydroxyphenyl)-Anthranilic Acid [extracellular space] | several | - | - | -